One subsystem of EMBL GEMs Weissella oryzae SG25, a genome-scale metabolic model of Weissella oryzae SG25: 4 reactions and 3 genes.
The model file names no subsystems; reactions are grouped by the subsystem or pathway that their identifiers have in BiGG, VMH, KEGG or MetaCyc, so a group may be only a fragment of its pathway.

reaction | equation | compartment | EC | gene rule | PMID
Malic enzyme (NAD) | L-Malate + NAD+ → CO2 + NADH + Pyruvate | cytosol | 1.1.1.39 | WP_027698908.1 | -
Malic enzyme (NADP) | L-Malate + NADP+ → CO2 + NADPH + Pyruvate | cytosol | 1.1.1.40 | WP_027698908.1 | -
Inorganic diphosphatase | H2O + Diphosphate → H+ + 2 Phosphate | cytosol | 3.6.1.1 | WP_027698156.1 or WP_027698454.1 | -
Inorganic triphosphatase | H2O + Inorganic triphosphate → H+ + Phosphate + Diphosphate | cytosol | 3.6.1.25 | WP_027698156.1 | -

Genes: WP_027698908.1, WP_027698156.1, WP_027698454.1

Subsystem: Anaplerotic Reactions